EMBL GEMs Sporolactobacillus nakayamae ATCC 700379: Glycine and Serine Metabolism
Organism: Sporolactobacillus nakayamae ATCC 700379
9 reactions and 13 genes.
The model file names no subsystems; reactions are grouped by the subsystem or pathway that their identifiers have in BiGG, VMH, KEGG or MetaCyc, so a group may be only a fragment of its pathway.

1. D-serine dehydrogenase (DSERDHr)
   NADP+ + D-Serine ⇌ 2-Aminomalonate semialdehyde + H+ + NADPH  (cytosol)
   Genes: WP_093674620.1

2. L-serine dehydrogenase (LSERDHr), EC 1.1.1.276
   NADP+ + L-Serine ⇌ 2-Aminomalonate semialdehyde + H+ + NADPH  (cytosol)
   Genes: WP_093668908.1 or WP_093674620.1

3. Glycerate kinase (GLYCK2), EC 2.7.1.31
   ATP + (R)-Glycerate → D-Glycerate 2-phosphate + ADP + H+  (cytosol)
   Genes: WP_093673583.1

4. Phosphoglycerate dehydrogenase (PGCD), EC 1.1.1.95
   3-Phospho-D-glycerate + NAD+ → 3-Phosphohydroxypyruvate + H+ + NADH  (cytosol)
   Genes: WP_093672509.1 or WP_093673424.1 or WP_093673933.1 or WP_093674035.1

5. Phosphoserine transaminase (PSERT), EC 2.6.1.52
   3-Phosphohydroxypyruvate + L-Glutamate → 2-Oxoglutarate + O-Phospho-L-serine  (cytosol)

6. Phosphoserine phosphatase (L-serine) (PSP_L), EC 3.1.3.3
   H2O + O-Phospho-L-serine → Phosphate + L-Serine  (cytosol)
   Genes: WP_093670722.1

7. Glycine hydroxymethyltransferase, reversible (GHMT2r), EC 2.1.2.1
   L-Serine + 5,6,7,8-Tetrahydrofolate ⇌ Glycine + H2O + 5,10-Methylenetetrahydrofolate  (cytosol)
   Genes: WP_093670775.1

8. L-serine deaminase (SERD_L), EC 4.3.1.19
   L-Serine → Ammonium + Pyruvate  (cytosol)
   Genes: WP_093670466.1 or (WP_093669618.1 and WP_093669620.1)

9. D-serine deaminase (SERD_D), EC 4.3.1.18
   D-Serine → Ammonium + Pyruvate  (cytosol)
   Genes: WP_093673551.1